Pathway: Glycerolipid metabolism - Kaistella antarctica
KEGG pathway cant00561
Organism: Kaistella antarctica (Prokaryotes > Bacteria > Bacteroidota > Kaistella)
Derived from the reference map by orthology, which does not show that the pathway is active here.
Only part of this genome's gene assignments is listed here.
Class: Metabolism > Lipid metabolism

## Reactions
* D-Glyceraldehyde <=> D-Glycerate. D-Glyceraldehyde + NAD+ + H2O <=> D-Glycerate + NADH + H+ (R01752, EC 1.2.1.3). Catalysed by aldehyde dehydrogenase (NAD+): calB (NCTC13489_00251), aldA (NCTC13489_02865).
* Glycerol <=> D-Glyceraldehyde. Glycerol + NADP+ <=> D-Glyceraldehyde + NADPH + H+ (R01041, EC 1.1.1.2). Catalysed by alcohol dehydrogenase (NADP+): adhC2 (NCTC13489_02636).
